# Phytohormone action > ethylene > perception and signal transduction > signal modulator (ARGOS)

Organism: Musa acuminata
Source: MapMan bin assignment (PLAZA 5.0)

Genes assigned to this bin (2):
- Ma02_g22730
- Ma06_g08590

Identifier: 11.5.2.4
Parent bin: Phytohormone action > ethylene > perception and signal transduction
